EMBL GEMs Paracoccus seriniphilus DSM 14827: Oxidative Phosphorylation
Organism: Paracoccus seriniphilus DSM 14827
22 reactions and 31 genes.
The model file names no subsystems; reactions are grouped by the subsystem or pathway that their identifiers have in BiGG, VMH, KEGG or MetaCyc, so a group may be only a fragment of its pathway.

- 0.5 O2 + 2 Ferrocytochrome c C42H53FeN8O6S2 => H2O + 2 Ferricytochrome c in the cytosol. CYO1b, encoded by WP_089343222.1 and WP_089344916.1 and WP_089344917.1 and WP_089345001.1.
- 2 H+ [cytosol] + 0.5 O2 [cytosol] + Ubiquinol-8 [cytosol] => H2O [cytosol] + Ubiquinone-8 [cytosol] + 2 H+ [extracellular space]. Cytochrome oxidase bd (ubiquinol-8: 2 protons), encoded by WP_089342613.1 and WP_089342614.1.
- 2 H+ [cytosol] + 0.5 O2 [cytosol] + Ubiquinol-8 [cytosol] => H2O [cytosol] + Ubiquinone-8 [cytosol] + 2 H+ [periplasm]. Cytochrome oxidase bd (ubiquinol-8: 2 protons) (periplasm), encoded by WP_089342613.1 and WP_089342614.1.
- 4 H+ [cytosol] + 0.5 O2 [cytosol] + Ubiquinol-8 [cytosol] => H2O [cytosol] + Ubiquinone-8 [cytosol] + 4 H+ [periplasm]. Cytochrome oxidase bo3 (ubiquinol-8: 4 protons) (periplasm), encoded by WP_089345111.1 and WP_089345112.1 and WP_089345113.1 and WP_089345204.1.
- Glycerol 3-phosphate + Ubiquinone-8 => Dihydroxyacetone phosphate + Ubiquinol-8 in the cytosol. Glycerol-3-phosphate dehydrogenase (ubiquinone-8), encoded by WP_089345832.1.
- Ubiquinone-8 [cytosol] + D-Glucose [periplasm] + H2O [periplasm] => Ubiquinol-8 [cytosol] + D-Gluconate [periplasm] + H+ [periplasm]. Glucose dehydrogenase (ubiquinone-8 as acceptor) (periplasm), encoded by WP_089345344.1.
- L-Lactate + Ubiquinone-8 => Pyruvate + Ubiquinol-8 in the cytosol. L-Lactate dehydrogenase (ubiquinone) (EC 1.1.2.3), encoded by WP_089343532.1 or WP_089345269.1 or WP_089345598.1.
- H+ + NADPH + Ubiquinone-8 => NADP+ + Ubiquinol-8 in the cytosol. NADPH Quinone Reductase (Ubiquinone-8), encoded by WP_089343320.1.
- NAD+ + NADPH => NADH + NADP+ in the cytosol. NAD transhydrogenase (EC 1.6.1.3), encoded by WP_089342972.1 and WP_089342973.1.
- 2 H+ [cytosol] + Nitrate [cytosol] + Ubiquinol-8 [cytosol] => H2O [cytosol] + Nitrite [cytosol] + Ubiquinone-8 [cytosol] + 2 H+ [extracellular space]. Nitrate reductase (Ubiquinol-8), encoded by WP_089345025.1 and WP_089345026.1 and WP_089345027.1 and WP_089345028.1.
- 5 H+ + 3 NADH + Nitrite => 2 H2O + 3 NAD+ + Ammonium in the cytosol. Nitrite Reductase (NADH) (EC 1.7.1.4), encoded by WP_089343589.1 and WP_089343590.1.
- 2 H+ [cytosol] + Nitrate [cytosol] + Ubiquinol-8 [cytosol] => H2O [cytosol] + Nitrite [cytosol] + Ubiquinone-8 [cytosol] + 2 H+ [periplasm]. Nitrate reductase (Ubiquinol-8) (periplasm), encoded by WP_089345025.1 and WP_089345026.1 and WP_089345027.1 and WP_089345028.1.
- H+ + NADPH + Ubiquinone => NADP+ + Ubiquinol in the cytosol. QRr, encoded by WP_089343793.1.
- NADH [cytosol] + NADP+ [cytosol] + 2 H+ [extracellular space] => 2 H+ [cytosol] + NAD+ [cytosol] + NADPH [cytosol]. NAD(P) transhydrogenase (EC 1.6.1.1), encoded by WP_089342972.1 and WP_089342973.1.
- NADH [cytosol] + NADP+ [cytosol] + 2 H+ [periplasm] => 2 H+ [cytosol] + NAD+ [cytosol] + NADPH [cytosol]. NAD(P) transhydrogenase (periplasm) (EC 1.6.1.1), encoded by WP_089342972.1 and WP_089342973.1.
- H+ + NADPH + Oxidized thioredoxin => NADP+ + Reduced thioredoxin in the cytosol. Thioredoxin reductase (NADPH) (EC 1.8.1.9), encoded by WP_089342416.1 or WP_089343928.1 or WP_089344635.1 or WP_089345379.1 or (WP_089342416.1 and WP_089344635.1) or (WP_089344635.1 and WP_089344773.1) or (WP_089344635.1 and WP_089345379.1).
- 2 H+ [cytosol] + Menaquinol 8 [cytosol] + 0.5 O2 [cytosol] => H2O [cytosol] + Menaquinone 8 [cytosol] + 2 H+ [periplasm]. Cytochrome oxidase bd (menaquinol-8: 2 protons) (periplasm), encoded by WP_089342613.1 and WP_089342614.1.
- L-Lactate + Menaquinone 8 => Menaquinol 8 + Pyruvate in the cytosol. L-Lactate dehydrogenase (menaquinone) (EC 1.1.2.3), encoded by WP_089343532.1 or WP_089345269.1 or WP_089345598.1.
- 2 H+ [cytosol] + Menaquinol 8 [cytosol] + Nitrate [cytosol] => H2O [cytosol] + Menaquinone 8 [cytosol] + Nitrite [cytosol] + 2 H+ [extracellular space]. Nitrate reductase (Menaquinol-8), encoded by WP_089345025.1 and WP_089345026.1 and WP_089345027.1 and WP_089345028.1.
- H+ + Menaquinone 8 + NADH => Menaquinol 8 + NAD+ in the cytosol. NADH dehydrogenase (menaquinone-8 & 0 protons), encoded by WP_089342901.1.
- 2 H+ [cytosol] + Menaquinol 8 [cytosol] + Nitrate [cytosol] => H2O [cytosol] + Menaquinone 8 [cytosol] + Nitrite [cytosol] + 2 H+ [periplasm]. Nitrate reductase (Menaquinol-8) (periplasm), encoded by WP_089345025.1 and WP_089345026.1 and WP_089345027.1 and WP_089345028.1.
- H+ + Menaquinone 8 + NADPH => Menaquinol 8 + NADP+ in the cytosol. NADPH Quinone Reductase (Menaquinone-8), encoded by WP_089342901.1.

Genes: WP_089343222.1, WP_089344916.1, WP_089344917.1, WP_089345001.1, WP_089342613.1, WP_089342614.1, WP_089345111.1, WP_089345112.1, WP_089345113.1, WP_089345204.1, WP_089345832.1, WP_089345344.1, WP_089343532.1, WP_089345269.1, WP_089345598.1, WP_089342901.1, WP_089343320.1, WP_089342972.1, WP_089342973.1, WP_089345025.1, WP_089345026.1, WP_089345027.1, WP_089345028.1, WP_089343589.1, WP_089343590.1, WP_089343793.1, WP_089342416.1, WP_089343928.1, WP_089344635.1, WP_089345379.1, WP_089344773.1